One subsystem of Gut microbiome atlas model msp_0595, a genome-scale metabolic model of Cryptobacterium sp. CAG:338 (metagenomic species pangenome msp_0595): 3 reactions.
The model file names no subsystems; reactions are grouped by the subsystem or pathway that their identifiers have in BiGG, VMH, KEGG or MetaCyc, so a group may be only a fragment of its pathway.

- H+ + H2CO3 <=> H2O + CO2 in the cytosol. Carbonic acid hydro-lyase (EC 4.2.1.1), no gene assigned.
- ADP + Carbamoylphosphate => ATP + H+ + Carbamate in the cytosol. ATP:carbamate phosphotransferase (EC 2.7.2.2), no gene assigned.
- 2 H2O + NH3 + 6 Cytochrome c3+ => 8 H+ + Nitrite + 6 Cytochrome c2+ in the cytosol. ammonia:ferricytochrome-c oxidoreductase (EC 1.7.2.2), no gene assigned.

Subsystem: Nitrogen metabolism